A KEGG organism pathway
Organism: Allomeiothermus silvanus (Prokaryotes > Bacteria > Deinococcota > Allomeiothermus)
The steps and any description are KEGG's general ones. This genome's genes are matched to them by orthology.

Genes
* Mesil_0003: enolase [K01689; EC 4.2.1.11]
* Mesil_2017: polyribonucleotide nucleotidyltransferase [K00962; EC 2.7.7.8]
* Mesil_2219: ribonuclease R [K12573; EC 3.1.13.1]
* Mesil_0722: DEAD/DEAH box helicase domain protein [K05592; EC 5.6.2.7]
* Mesil_3363: hypothetical protein [K03654; EC 5.6.2.4]
* Mesil_2038: transcription termination factor Rho [K03628]
* Mesil_0859: metal dependent phosphohydrolase [K18682; EC 3.1.-.-]
* Mesil_2016: RNA-metabolising metallo-beta-lactamase [K12574; EC 3.1.-.-]
* Mesil_0169: 6-phosphofructokinase [K00850; EC 2.7.1.11]
* Mesil_3101: 6-phosphofructokinase [K00850; EC 2.7.1.11]
* Mesil_0428: chaperone protein DnaK [K04043]
* Mesil_0610: chaperonin GroEL [K04077; EC 5.6.1.7]
* Mesil_1242: Polyphosphate kinase [K00937; EC 2.7.4.1]
* Mesil_2216: polynucleotide adenylyltransferase/metal dependent phosphohydrolase [K00974; EC 2.7.7.72, 3.1.3.-, 3.1.4.-]

This pathway is RNA degradation - Allomeiothermus silvanus.
KEGG pathway msv03018
Class: Genetic Information Processing > Folding, sorting and degradation
